L-arginine biosynthesis in Phytopseudomonas flavescens

Class: Amino-acid biosynthesis. Proteins placed by automatic annotation (unreviewed entries).

Sub-pathway: N(2)-acetyl-L-ornithine from L-glutamate
Step 1 of 4: amino-acid N-acetyltransferase (EC 2.3.1.1). Genes: argA (FHR27_004784, A0A7Z0BSM4)
  L-glutamate + acetyl-CoA = N-acetyl-L-glutamate + CoA + H(+) [RHEA:24292]
Step 1 of 4: amino-acid N-acetyltransferase (EC 2.3.1.1); glutamate N-acetyltransferase (EC 2.3.1.35). Genes: argJ (FHR27_005235, A0A7Z0BRZ3)
  L-glutamate + acetyl-CoA = N-acetyl-L-glutamate + CoA + H(+) [RHEA:24292]
  N(2)-acetyl-L-ornithine + L-glutamate = N-acetyl-L-glutamate + L-ornithine [RHEA:15349]
Step 2 of 4: acetylglutamate kinase (EC 2.7.2.8). Genes: argB (FHR27_004403, A0A7Y9XQX6)
  N-acetyl-L-glutamate + ATP = N-acetyl-L-glutamyl 5-phosphate + ADP [RHEA:14629]
Step 3 of 4: N-acetyl-gamma-glutamyl-phosphate reductase (EC 1.2.1.38). Genes: argC (FHR27_002693, A0A7Y9XMH7)
  N-acetyl-L-glutamate 5-semialdehyde + phosphate + NADP(+) = N-acetyl-L-glutamyl 5-phosphate + NADPH + H(+) [RHEA:21588]
Step 4 of 4: acetylornithine transaminase (EC 2.6.1.11). Genes: argD (FHR27_002459, A0A7Z0BQE7)
  N(2)-acetyl-L-ornithine + 2-oxoglutarate = N-acetyl-L-glutamate 5-semialdehyde + L-glutamate [RHEA:18049]

Sub-pathway: carbamoyl phosphate from bicarbonate
Step 1 of 1: carbamoyl-phosphate synthase (glutamine-hydrolyzing) (EC 6.3.5.5). Genes: carA (FHR27_005193, A0A7Z0BTT0)
  hydrogencarbonate + L-glutamine + 2 ATP + H2O = carbamoyl phosphate + L-glutamate + 2 ADP + phosphate + 2 H(+) [RHEA:18633]
  L-glutamine + H2O = L-glutamate + NH4(+) [RHEA:15889]
Step 1 of 1: carbamoyl-phosphate synthase (glutamine-hydrolyzing) (EC 6.3.5.5); carbamoyl-phosphate synthase (ammonia) (EC 6.3.4.16). Genes: carB (FHR27_005194, A0A7Y9XUR3)
  hydrogencarbonate + L-glutamine + 2 ATP + H2O = carbamoyl phosphate + L-glutamate + 2 ADP + phosphate + 2 H(+) [RHEA:18633]
  hydrogencarbonate + NH4(+) + 2 ATP = carbamoyl phosphate + 2 ADP + phosphate + 2 H(+) [RHEA:18029]

Sub-pathway: L-arginine from L-ornithine and carbamoyl phosphate
Step 2 of 3: argininosuccinate synthase (EC 6.3.4.5). Genes: argG (FHR27_002689, A0A7Y9XQ16)
  L-citrulline + L-aspartate + ATP = 2-(N(omega)-L-arginino)succinate + AMP + diphosphate + H(+) [RHEA:10932]
Step 3 of 3: argininosuccinate lyase (EC 4.3.2.1). Genes: argH (FHR27_004660, A0A7Y9XR76)
  2-(N(omega)-L-arginino)succinate = fumarate + L-arginine [RHEA:24020]
